LPS lipid A biosynthesis in Yoonia litorea

Class: Bacterial outer membrane biogenesis. Proteins placed by automatic annotation (unreviewed entries).

Member: UDP-N-acetylglucosamine diphosphorylase (EC 2.7.7.23); glucosamine-1-phosphate N-acetyltransferase (EC 2.3.1.157). Genes: glmU (SAMN05444714_0857, A0A1I6LSI0)
  N-acetyl-alpha-D-glucosamine 1-phosphate + UTP + H(+) = UDP-N-acetyl-alpha-D-glucosamine + diphosphate [RHEA:13509]
  alpha-D-glucosamine 1-phosphate + acetyl-CoA = N-acetyl-alpha-D-glucosamine 1-phosphate + CoA + H(+) [RHEA:13725]
Member: UDP-3-O-(3-hydroxymyristoyl)glucosamine N-acyltransferase (EC 2.3.1.191). Genes: lpxD (SAMN05444714_1120, A0A1I6M139)
  a UDP-3-O-[(3R)-3-hydroxyacyl]-alpha-D-glucosamine + a (3R)-hydroxyacyl-[ACP] = a UDP-2-N,3-O-bis[(3R)-3-hydroxyacyl]-alpha-D-glucosamine + holo-[ACP] + H(+) [RHEA:53836]
